Protoporphyrin-IX biosynthesis in Enterovibrio nigricans DSM 22720

Class: Porphyrin-containing compound metabolism. Proteins placed by automatic annotation (unreviewed entries).

Sub-pathway: 5-aminolevulinate from L-glutamyl-tRNA(Glu)
Step 1 of 2: glutamyl-tRNA reductase (EC 1.2.1.70). Genes: hemA (SAMN02745132_00703, A0A1T4U480)
  (S)-4-amino-5-oxopentanoate + tRNA(Glu) + NADP(+) = L-glutamyl-tRNA(Glu) + NADPH + H(+) [RHEA:12344]
Step 2 of 2: glutamate-1-semialdehyde 2,1-aminomutase (EC 5.4.3.8). Genes: hemL (SAMN02745132_00140, A0A1T4TUH5)
  (S)-4-amino-5-oxopentanoate = 5-aminolevulinate [RHEA:14265]

Sub-pathway: coproporphyrinogen-III from 5-aminolevulinate
Step 1 of 4: porphobilinogen synthase (EC 4.2.1.24). Genes: SAMN02745132_01115 (A0A1T4UA53)
  2 5-aminolevulinate = porphobilinogen + 2 H2O + H(+) [RHEA:24064]
Step 2 of 4: hydroxymethylbilane synthase (EC 2.5.1.61). Genes: hemC (SAMN02745132_01122, A0A1T4U9H1)
  4 porphobilinogen + H2O = hydroxymethylbilane + 4 NH4(+) [RHEA:13185]
Step 3 of 4: uroporphyrinogen-III synthase (EC 4.2.1.75). Genes: SAMN02745132_01121 (A0A1T4U9T3)
  hydroxymethylbilane = uroporphyrinogen III + H2O [RHEA:18965]
Step 4 of 4: uroporphyrinogen decarboxylase (EC 4.1.1.37). Genes: hemE (SAMN02745132_01593, A0A1T4UF38)
  uroporphyrinogen III + 4 H(+) = coproporphyrinogen III + 4 CO2 [RHEA:19865]

Sub-pathway: protoporphyrinogen-IX from coproporphyrinogen-III (AdoMet route)
Step 1 of 1: coproporphyrinogen dehydrogenase (EC 1.3.98.3). Genes: SAMN02745132_01151 (A0A1T4U9Z7)
  coproporphyrinogen III + 2 S-adenosyl-L-methionine = protoporphyrinogen IX + 2 5'-deoxyadenosine + 2 L-methionine + 2 CO2 [RHEA:15425]

Sub-pathway: protoporphyrinogen-IX from coproporphyrinogen-III (O2 route)
Step 1 of 1: coproporphyrinogen oxidase (EC 1.3.3.3). Genes: hemF (SAMN02745132_03931, A0A1T4VJH4)
  coproporphyrinogen III + O2 + 2 H(+) = protoporphyrinogen IX + 2 CO2 + 2 H2O [RHEA:18257]

Sub-pathway: protoporphyrin-IX from protoporphyrinogen-IX
Step 1 of 1: protoporphyrinogen IX dehydrogenase (quinone) (EC 1.3.5.3). Genes: hemG (SAMN02745132_03766, A0A1T4VFC7)
  protoporphyrinogen IX + 3 a ubiquinone = protoporphyrin IX + 3 a ubiquinol [RHEA:63936]
  protoporphyrinogen IX + 3 a quinone = protoporphyrin IX + 3 a quinol [RHEA:65032]
  protoporphyrinogen IX + 3 a menaquinone = protoporphyrin IX + 3 a menaquinol [RHEA:27409]
